EMBL GEMs Sulfurihydrogenibium yellowstonense SS 5, a genome-scale metabolic model of Sulfurihydrogenibium yellowstonense SS 5: subsystems with one or two reactions
The model file names no subsystems; reactions are grouped by the subsystem or pathway that their identifiers have in BiGG, VMH, KEGG or MetaCyc, so a group may be only a fragment of its pathway.

- Acetyl-CoA + Dodecanoyl CoA n C120CoA ⇌ 3-Oxotetradecanoyl-CoA + CoA in the cytosol. Acetyl CoA C acyltransferase  dodecanoyl CoA, no gene assigned.
- NAD+ + Dodecanoyl CoA n C120CoA ⇌ H+ + NADH + Trans Dodec 2 enoyl CoA in the cytosol. Acyl CoA dehydrogenase  dodecanoyl CoA, no gene assigned.
Subsystem: Lipids

- ATP + Deoxycytidine → ADP + DCMP + H+ in the cytosol. Deoxycytidine kinase (EC 2.7.1.145, 2.7.1.213, 2.7.1.74), no gene assigned.
- ATP + 2-(Formamido)-N1-(5-phospho-D-ribosyl)acetamidine → ADP + 5-amino-1-(5-phospho-D-ribosyl)imidazole + H+ + Phosphate in the cytosol. Phosphoribosylaminoimidazole synthetase (EC 6.3.3.1), no gene assigned.
Subsystem: Nucleotides and nucleic acids

- Adenosine + GTP → AMP + GDP + H+ in the cytosol. Adenosine kinase, no gene assigned.
Subsystem: Purine synthesis

- 5-amino-1-(5-phospho-D-ribosyl)imidazole + 2 H+ → 4-Amino-5-hydroxymethyl-2-methylpyrimidine + Glycolaldehyde + Phosphate in the cytosol. 4 amino 5 hydroxymethyl 2 methylpyrimidine synthetase, encoded by WP_007545523.1.
Subsystem: Thiamine metabolism

- 5-amino-1-(5-phospho-D-ribosyl)imidazole + CO2 ⇌ 5-amino-1-(5-phospho-D-ribosyl)imidazole-4-carboxylate + H+ in the cytosol. Phosphoribosylaminoimidazole carboxylase (EC 4.1.1.21), no gene assigned.
Subsystem: IMP Biosynthesis

- D-Glyceraldehyde + H+ + NADPH → Glycerol + NADP+ in the cytosol. Alcohol dehydrogenase  glycerol  NADP (EC 1.1.1.72), encoded by WP_043989015.1.
Subsystem: Glycerolipid metabolism

- Betaine aldehyde + H2O + NAD+ → Glycine betaine + 2 H+ + NADH in the cytosol. Betaine-aldehyde dehydrogenase (EC 1.2.1.8), encoded by WP_007545773.1.
Subsystem: Glycine, serine and threonine metabolism

- Betaine aldehyde + H2O + NADP+ → Glycine betaine + 2 H+ + NADPH in the cytosol. Betaine-aldehyde dehydrogenase (EC 1.2.1.8), encoded by WP_007545773.1.
- H2O + Choline sulfate → Choline + H+ + Sulfate in the cytosol. CHOLINE-SULFATASE-RXN (EC 3.1.6.6), no gene assigned.
Subsystem: Alternate Carbon and Nitrogen source, Amines and Polyamines Metabolism

- Dethiobiotin + 2 Sulfur → Biotin + H+ + Hydrogen sulfide in the cytosol. Biotin synthase (EC 2.8.1.6), encoded by WP_007546694.1.
Subsystem: Coenzymes and prosthetic groups

- NADP+ → NMN + 3',5'-cyclic adenosine monophosphate-2'-phosphate in the cytosol. Nicotinamide adenine dinucleotide phosphate cyclase, encoded by WP_007546152.1.
- H2O + 3',5'-cyclic adenosine monophosphate-2'-phosphate → CAMP + H+ + Phosphate in the cytosol. 3',5'-cyclic adenylate-2'-phosphate 2'-phosphatase, no gene assigned.
Subsystem: Nucleotide Metabolism

- Choline + NAD+ → Betaine aldehyde + H+ + NADH in the cytosol. Choline dehydrogenase (EC 1.1.1.1), no gene assigned.
Subsystem: Other Amino Acid Metabolism

- 4 H+ [cytosol] + 0.5 O2 [cytosol] + Menaquinol 7 [cytosol] → H2O [cytosol] + 4 H+ [extracellular space] + Menaquinone 7 [cytosol]. Menauinol oxidase  72 protons, no gene assigned.
- H+ + NADH + Menaquinone 7 → NAD+ + Menaquinol 7 in the cytosol. NADH dehydrogenase  Menaquinone 7  no proton, encoded by WP_007546486.1.
Subsystem: Membrane bioenergetics

- ATP + Deoxyadenosine → ADP + DAMP + H+ in the cytosol. Deoxyadenosine kinase (EC 2.7.1.76), no gene assigned.
- ATP + Deoxyguanosine → ADP + DGMP + H+ in the cytosol. Deoxyguanosine kinase (EC 2.7.1.113, 2.7.1.145, 2.7.1.74), no gene assigned.
Subsystem: Purine metabolism

- CTP + H+ + H2O → Ammonium + UTP in the cytosol. DCTP deaminase (EC 3.5.4.13), encoded by WP_007547003.1.
Subsystem: Pyrimidine metabolism

- Dihydroneopterin → Glycolaldehyde + 2 Amino 4 hydroxy 6 hydroxymethyl 7 8 dihydropteridine in the cytosol. Dihydroneopterin aldolase, encoded by WP_007546855.1.
- Chorismate + Ammonium → 4-amino-4-deoxychorismate + H2O in the cytosol. PABB (EC 2.6.1.85), no gene assigned.
Subsystem: Folate biosynthesis

- GTP + 3 H2O → Formate + 2 H+ + Diphosphate + 2 5 Diamino 6 hydroxy 4 5 phosphoribosylamino pyrimidine in the cytosol. GTP cyclohydrolase II, no gene assigned.
- H+ + H2O + 2 5 Diamino 6 hydroxy 4 5 phosphoribosylamino pyrimidine → 5-Amino-6-(5'-phosphoribosylamino)uracil + Ammonium in the cytosol. Diaminohydroxyphosphoribosylaminopyrimidine deaminase, encoded by WP_007545864.1.
Subsystem: Riboflavin metabolism

- ATP + CoA + Octadecanoate (n-C18:0) → AMP + Diphosphate + Stearoyl-CoA (n-C18:0CoA) in the cytosol. Fatty acid  CoA ligase  octadecanoate (EC 6.2.1.3), no gene assigned.
Subsystem: Fatty acid activation

- ATP + 9 CoA + 7 FAD + 8 H2O + 8 NAD+ + Octadecenoate (n-C18:1) → 9 Acetyl-CoA + AMP + 7 FADH2 + 8 H+ + 8 NADH + Diphosphate in the cytosol. FAO10, no gene assigned.
Subsystem: Fatty Acid Metabolism

- CO2 + H+ + Ferredoxin (reduced form 4:2) → Formate + Ferredoxin (oxidized form 4:2) in the cytosol. Formate Dehydrogenase(Ferredoxin dependent), encoded by WP_007546136.1.
- H+ + 5,10-Methylenetetrahydrofolate + 2 NADH + Ferredoxin (oxidized form 4:2) ⇌ 5-Methyltetrahydrofolate + 2 NAD+ + Ferredoxin (reduced form 4:2) in the cytosol. 5,10-methylenetetrahydrofolate reductase (Ferredoxin) Electron bifurcating, no gene assigned.
Subsystem: Wood Ljungadhl Pathway

- Menaquinone 8 [cytosol] + Succinate [cytosol] + 2 H+ [periplasm] → Fumarate [cytosol] + 2 H+ [cytosol] + Menaquinol 8 [cytosol]. Fumarate reductase / succinate dehydrogenase (irreversible) (periplasmic, membrane potential dissipating), encoded by WP_007545583.1 and WP_007545651.1 and WP_007545652.1.
Subsystem: Central Metabolism

- Alpha-D-Galactose 1-phosphate + H+ + UTP ⇌ Diphosphate + UDPgalactose in the cytosol. Galactose 1 phosphate uridylyltransferase (EC 2.7.7.64), encoded by WP_007547880.1.
Subsystem: Galactose metabolism

- ATP + L-Glutamate + Ammonium → ADP + L-Glutamine + H+ + Phosphate in the cytosol. Glutamine synthetase (EC 6.3.1.2), encoded by WP_007545780.1.
Subsystem: Glutamate metabolism

- 4-Aminobutanoate [cytosol] + L-Glutamate [extracellular space] ⇌ L-Glutamate [cytosol] + 4-Aminobutanoate [extracellular space]. 4-aminobutyrate/glutamate antiport, no gene assigned.
Subsystem: Putative Transporters

- H+ [extracellular space] + D-Glutamate [extracellular space] → D-Glutamate [cytosol] + H+ [cytosol]. D glutamate transport in via proton symport, no gene assigned.
Subsystem: DGLU transport

- ATP + (R)-Glycerate → 3-Phospho-D-glycerate + ADP + H+ in the cytosol. Glycerate kinase (EC 2.7.1.31), no gene assigned.
Subsystem: Glyoxylate Metabolism

- Glycolate + O2 → Glyoxylate + Hydrogen peroxide in the cytosol. Glycolate oxidase (EC 1.1.3.15), encoded by WP_007545621.1.
Subsystem: Glyoxylate and dicarboxylate metabolism

- CO2 + H2O ⇌ H+ + Bicarbonate in the cytosol. HCO3 equilibration reaction (EC 4.2.1.1), spontaneous (no gene).
Subsystem: Butanoate metabolism

- GTP + H+ + D-Mannose 1-phosphate → GDP-D-mannose + Diphosphate in the cytosol. Mannose 1 phosphate guanylyltransferase (EC 2.7.7.13), encoded by WP_007546725.1.
- NAD+ + D-Sorbitol → D-Fructose + H+ + NADH in the cytosol. D sorbitol dehydrogenase  D fructose producing (EC 1.1.1.15), no gene assigned.
Subsystem: Fructose and mannose metabolism

- 2-Methylcitrate ⇌ Methylisocitrate in the cytosol. Methyl cis aconitase, no gene assigned.
- FAD + D-Sorbitol ⇌ FADH2 + L Sorbose in the cytosol. D sorbitol dehydrogenase (EC 1.1.99.21), no gene assigned.
Subsystem: Carbohydrates and related molecules

- D-Glucose 6-phosphate → 1D-myo-Inositol 1-phosphate in the cytosol. Myo Inositol 1 phosphate synthase (EC 5.5.1.4), encoded by WP_007546563.1.
Subsystem: Inositol phosphate metabolism

- H+ + Nicotinate + 5-Phospho-alpha-D-ribose 1-diphosphate → Nicotinate D-ribonucleotide + Diphosphate in the cytosol. NAPRTase (EC 2.4.2.11), encoded by WP_007546959.1.
Subsystem: Nicotinate and nicotinamide metabolism

- H+ + Ammonia ⇌ Ammonium in the cytosol. Ammomnium proton dissociation, spontaneous (no gene).
Subsystem: Other

- H2O + NMN → Phosphate + N Ribosylnicotinamide C11H15N2O5 in the cytosol. Nicotinamide ribonucleotide phosphohydrolase (EC 3.1.3.5), encoded by WP_007547165.1.
- Phosphate + N Ribosylnicotinamide C11H15N2O5 ⇌ H+ + Nicotinamide + Alpha-D-Ribose 1-phosphate in the cytosol. Purine nucleoside phosphorylase (EC 2.4.2.1), no gene assigned.
Subsystem: NAD Metabolism

- ATP + H2O → ADP + H+ + Phosphate in the cytosol. Nucleoside-triphosphatase (ATP) (EC 3.6.4.9), encoded by WP_007546174.1 or WP_007547167.1.
- ATP + H2O → ADP + H+ + Phosphate in the cytosol. ATP maintenance requirement (EC 3.6.1.15, 3.6.1.3, 3.6.1.5), spontaneous (no gene).
Subsystem: Biomass and maintenance functions

- Nitrate + Reduced thioredoxin → H2O + Nitrite + Oxidized thioredoxin in the cytosol. NTRARz, encoded by WP_007548258.1.
Subsystem: Nitrite metabolism

- Phenylacetic acid [extracellular space] ⇌ Phenylacetic acid [periplasm]. Phenylacetic acid transport via outer membrane porin, no gene assigned.
Subsystem: Aromatic Acid Breakdown

- H2O + 3'-Phosphoadenylyl sulfate → 2 H+ + Adenosine 3',5'-bisphosphate + Sulfate in the cytosol. PAPSSH (EC 3.6.2.2), no gene assigned.
Subsystem: Sulfur metabolism

- ATP + Bicarbonate + Pyruvate → ADP + H+ + Oxaloacetate + Phosphate in the cytosol. Pyruvate carboxylase (EC 6.4.1.1), encoded by WP_043989035.1 or (WP_007546583.1 and WP_043989035.1).
Subsystem: TCA cycle

- H2O + Diphosphate → H+ + 2 Phosphate in the cytosol. Inorganic diphosphatase (EC 3.6.1.1), encoded by WP_007546795.1 or WP_007547165.1.
- H2O + Inorganic triphosphate → H+ + Phosphate + Diphosphate in the cytosol. Inorganic triphosphatase (EC 3.6.1.25), encoded by WP_007547165.1.
Subsystem: Anaplerotic Reactions

- ATP + D-Ribulose → ADP + H+ + D-Ribulose 5-phosphate in the cytosol. RBK Dr (EC 2.7.1.16, 2.7.1.47), no gene assigned.
Subsystem: Pentose and glucuronate interconversions

- Pyruvate + L-Serine ⇌ L-Alanine + Hydroxypyruvate in the cytosol. Serine-pyruvate aminotransferase (EC 2.6.1.51), encoded by WP_007545447.1.
Subsystem: Alanine, aspartate and glutamate metabolism

- H+ + NADPH + Succinyl-CoA ⇌ CoA + NADP+ + Succinic semialdehyde in the cytosol. Succinyl-coA reductase (NADPH) (EC 1.2.1.76), encoded by WP_007545773.1.
Subsystem: Oxidoreduction of electron transfer metabolites

- Hydrogen peroxide + Reduced thioredoxin → 2 H2O + Oxidized thioredoxin in the cytosol. Hydrogen peroxide reductase (thioredoxin) (EC 1.11.1.16), encoded by WP_007545649.1 and WP_007547150.1.
Subsystem: Cofactor and Prosthetic Group Metabolism

- H+ + NADH + O2 + Toluene → H2O + NAD+ + Benzyl alcohol in the cytosol. Toluene monooxygenase  pWW0 (EC 1.14.13, 1.14.13.), no gene assigned.
Subsystem: Aromatic Compounds Degradation, Toluene Pathway